MapMan bin: RNA processing > organelle machinery > pre-RNA splicing > plastidial RNA splicing > splicing factor (HPE1)
Species: Marchantia polymorpha
Database: MapMan bin assignment (MapMan store resource 538)
Identifier: 16.6.1.1.4
Parent bin: RNA processing > organelle machinery > pre-RNA splicing > plastidial RNA splicing

Genes assigned to this bin (1):
- mapoly0001s0497
